MapMan bin: Phytohormone action > signalling peptides > NCRP (non-cysteine-rich-peptide) category > GLV/RGF/CLEL-peptide activity > RGF-peptide receptor (RGFR)
Species: Cenchrus purpureus
Database: MapMan bin assignment (PLAZA 5.0)
Identifier: 11.10.1.8.2
Parent bin: Phytohormone action > signalling peptides > NCRP (non-cysteine-rich-peptide) category > GLV/RGF/CLEL-peptide activity

Genes assigned to this bin (12):
- GWHGAORA004296
- GWHGAORA004308
- GWHGAORA011823
- GWHGAORA029650
- GWHGAORA029815
- GWHGAORA033774
- GWHGAORA036784
- GWHGAORA039213
- GWHGAORA041169
- GWHGAORA047999
- GWHGAORA056860
- GWHGAORA060590
